TCA cycle in Thermodesulfatator indicus DSM 15286

Genome GCF_000217795.1 (Thermodesulfobacteriota); 7 of 16 orthologous groups present.

- AcnA, Aconitase A (COG1048; EC 4.2.1.3): THEIN_RS08230 (WP_013908217.1, 646 aa)
- Icd, Isocitrate dehydrogenase (COG0538; EC 1.1.1.42): THEIN_RS09305 (WP_013908422.1, 408 aa)
- LeuB, Isocitrate dehydrogenase (COG0473; EC 1.1.1.42): THEIN_RS01280 (WP_013906883.1, 360 aa)
- SdhA, Succinate dehydrogenase, flavoprotein subunit (COG1053; EC 1.3.5.1): THEIN_RS01460 (WP_013906915.1, 666 aa)
- TtdA, Fumarate hydratase class I, N-terminal domain (COG1951; EC 4.2.1.2): THEIN_RS04875 (WP_013907575.1, 277 aa)
- FumA, Fumarate hydratase class I, C-terminal domain (COG1838; EC 4.2.1.2): THEIN_RS10140 (WP_041435403.1, 190 aa)
- Mdh, Malate dehydrogenase (COG0039; EC 1.1.1.37): THEIN_RS07260 (WP_013908035.1, 309 aa)
Not found in this genome: GltA (COG0372), AcnB (COG1049), IcdM (COG2838), SucA (COG0567), SucD (COG0074), SucC (COG0045), SdhB/FrdB (COG0479), FumC (COG0114), AllD (COG2055)
